N-acetylneuraminate degradation in Anoxybacillus ayderensis

Class: Amino-sugar metabolism. Proteins placed by automatic annotation (unreviewed entries).

Sub-pathway: D-fructose 6-phosphate from N-acetylneuraminate
Step 5 of 5: glucosamine-6-phosphate deaminase (EC 3.5.99.6). Genes: nagB (JV16_00361, A0A0D0H3H9)
  alpha-D-glucosamine 6-phosphate + H2O = beta-D-fructose 6-phosphate + NH4(+) [RHEA:12172]
